One subsystem of Gut microbiome atlas model msp_0628, a genome-scale metabolic model of Muribaculaceae bacterium sp1 (metagenomic species pangenome msp_0628): 4 reactions.
The model file names no subsystems; reactions are grouped by the subsystem or pathway that their identifiers have in BiGG, VMH, KEGG or MetaCyc, so a group may be only a fragment of its pathway.

- H2O + L-Tryptophan => NH3 + Pyruvate + indol in the cytosol. L-Tryotophan indole-lyase (deaminating) (EC 4.1.99.1), no gene assigned.
- 2-Oxoglutarate + L-Kynurenine <=> L-Glutamate + 4-(2-Aminophenyl)-2,4-dioxobutanoate in the cytosol. L-Kynurenine:2-oxoglutarate aminotransferase (EC 2.6.1.7), no gene assigned.
- 2-Oxoglutarate + 3-Hydroxy-L-kynurenine <=> L-Glutamate + 4-(2-Amino-3-hydroxyphenyl)-2,4-dioxobutanoate in the cytosol. 3-Hydroxy-L-kynurenine:2-oxoglutarate aminotransferase (EC 2.6.1.7), no gene assigned.
- 2 H2O + 3-Indoleacetonitrile <=> NH3 + Indoleacetate in the cytosol. 3-Indoleacetonitrile aminohydrolase (EC 3.5.5.1), no gene assigned.

Subsystem: Tryptophan metabolism